Peptidoglycan biosynthesis in Sphingomonas guangdongensis

Class: Cell wall biogenesis. Proteins placed by automatic annotation (unreviewed entries).

Member: D-alanine--D-alanine ligase (EC 6.3.2.4). Genes: ddl (SAMN06297144_1984, A0A285QY76)
  2 D-alanine + ATP = D-alanyl-D-alanine + ADP + phosphate + H(+) [RHEA:11224]
Member: UDP-N-acetylmuramate dehydrogenase (EC 1.3.1.98). Genes: murB (SAMN06297144_1983, A0A285R3D8)
  UDP-N-acetyl-alpha-D-muramate + NADP(+) = UDP-N-acetyl-3-O-(1-carboxyvinyl)-alpha-D-glucosamine + NADPH + H(+) [RHEA:12248]
Member: glutamate racemase (EC 5.1.1.3). Genes: murI (SAMN06297144_1745, A0A285QYV0)
  L-glutamate = D-glutamate [RHEA:12813]
Member: UDP-N-acetylmuramoyl-L-alanine--D-glutamate ligase (EC 6.3.2.9). Genes: murD (SAMN06297144_1978, A0A285R3C9)
  UDP-N-acetyl-alpha-D-muramoyl-L-alanine + D-glutamate + ATP = UDP-N-acetyl-alpha-D-muramoyl-L-alanyl-D-glutamate + ADP + phosphate + H(+) [RHEA:16429]
Member: UDP-N-acetylglucosamine 1-carboxyvinyltransferase (EC 2.5.1.7). Genes: murA (SAMN06297144_1344, A0A285QLN3)
  phosphoenolpyruvate + UDP-N-acetyl-alpha-D-glucosamine = UDP-N-acetyl-3-O-(1-carboxyvinyl)-alpha-D-glucosamine + phosphate [RHEA:18681]
Member: UDP-N-acetylmuramate--L-alanine ligase (EC 6.3.2.8). Genes: murC (SAMN06297144_1981, A0A285QY25)
  UDP-N-acetyl-alpha-D-muramate + L-alanine + ATP = UDP-N-acetyl-alpha-D-muramoyl-L-alanine + ADP + phosphate + H(+) [RHEA:23372]
Member: UDP-N-acetylmuramoyl-L-alanyl-D-glutamate--2,6-diaminopimelate ligase (EC 6.3.2.13). Genes: murE (SAMN06297144_1975, A0A285QZ50)
  UDP-N-acetyl-alpha-D-muramoyl-L-alanyl-D-glutamate + meso-2,6-diaminopimelate + ATP = UDP-N-acetyl-alpha-D-muramoyl-L-alanyl-gamma-D-glutamyl-meso-2,6-diaminopimelate + ADP + phosphate + H(+) [RHEA:23676]
Member: peptidoglycan glycosyltransferase (EC 2.4.99.28). Genes: SAMN06297144_0761 (A0A285QED8), SAMN06297144_0658 (A0A285QHW0), SAMN06297144_1023 (A0A285QJW4), mrdB (SAMN06297144_2188, A0A285R3Z2), mtgA (SAMN06297144_2762, A0A285R5L3)
  [GlcNAc-(1->4)-Mur2Ac(oyl-L-Ala-gamma-D-Glu-L-Lys-D-Ala-D-Ala)](n)-di-trans,octa-cis-undecaprenyl diphosphate + beta-D-GlcNAc-(1->4)-Mur2Ac(oyl-L-Ala-gamma-D-Glu-L-Lys-D-Ala-D-Ala)-di-trans,octa-cis-undecaprenyl diphosphate = [GlcNAc-(1->4)-Mur2Ac(oyl-L-Ala-gamma-D-Glu-L-Lys-D-Ala-D-Ala)](n+1)-di-trans,octa-cis-undecaprenyl diphosphate + di-trans,octa-cis-undecaprenyl diphosphate + H(+) [RHEA:23708]
Member: UDP-N-acetylmuramoyl-tripeptide--D-alanyl-D-alanine ligase (EC 6.3.2.10). Genes: murF (SAMN06297144_1976, A0A285QY17)
  D-alanyl-D-alanine + UDP-N-acetyl-alpha-D-muramoyl-L-alanyl-gamma-D-glutamyl-meso-2,6-diaminopimelate + ATP = UDP-N-acetyl-alpha-D-muramoyl-L-alanyl-gamma-D-glutamyl-meso-2,6-diaminopimeloyl-D-alanyl-D-alanine + ADP + phosphate + H(+) [RHEA:28374]
Member: phospho-N-acetylmuramoyl-pentapeptide-transferase (EC 2.7.8.13). Genes: mraY (SAMN06297144_1977, A0A285QYF9)
  UDP-N-acetyl-alpha-D-muramoyl-L-alanyl-gamma-D-glutamyl-meso-2,6-diaminopimeloyl-D-alanyl-D-alanine + di-trans,octa-cis-undecaprenyl phosphate = di-trans,octa-cis-undecaprenyl diphospho-N-acetyl-alpha-D-muramoyl-L-alanyl-D-glutamyl-meso-2,6-diaminopimeloyl-D-alanyl-D-alanine + UMP [RHEA:28386]
Member: undecaprenyldiphospho-muramoylpentapeptide beta-N-acetylglucosaminyltransferase (EC 2.4.1.227). Genes: murG (SAMN06297144_1980, A0A285QZQ4)
  di-trans,octa-cis-undecaprenyl diphospho-N-acetyl-alpha-D-muramoyl-L-alanyl-D-glutamyl-meso-2,6-diaminopimeloyl-D-alanyl-D-alanine + UDP-N-acetyl-alpha-D-glucosamine = di-trans,octa-cis-undecaprenyl diphospho-[N-acetyl-alpha-D-glucosaminyl-(1->4)]-N-acetyl-alpha-D-muramoyl-L-alanyl-D-glutamyl-meso-2,6-diaminopimeloyl-D-alanyl-D-alanine + UDP + H(+) [RHEA:31227]
Other members. Genes: murJ (SAMN06297144_0480, A0A285QBI1), SAMN06297144_0682 (A0A285QCM2), SAMN06297144_1376 (A0A285QLT9), SAMN06297144_1716 (A0A285QZ11), SAMN06297144_2300 (A0A285QZ94), SAMN06297144_2988 (A0A285R161), SAMN06297144_2926 (A0A285R243)
